# Photosynthesis > photophosphorylation > photosystem II > photosynthetic acclimation > non-photochemical quenching (NPQ)

Organism: Carpinus fangiana
Source: MapMan bin assignment (PLAZA 5.0)

Photosynthesis > photophosphorylation > photosystem II > photosynthetic acclimation > non-photochemical quenching (NPQ) > qE/qZ-type quenching (4):
Cfa012886 Cfa016019 Cfa006468 Cfa004025

Photosynthesis > photophosphorylation > photosystem II > photosynthetic acclimation > non-photochemical quenching (NPQ) > qH-type antenna quenching (2):
Cfa006727, Cfa009833

Identifier: 1.1.1.5.3
Parent bin: Photosynthesis > photophosphorylation > photosystem II > photosynthetic acclimation
Child terms with annotated genes: Photosynthesis > photophosphorylation > photosystem II > photosynthetic acclimation > non-photochemical quenching (NPQ) > qE/qZ-type quenching (4); Photosynthesis > photophosphorylation > photosystem II > photosynthetic acclimation > non-photochemical quenching (NPQ) > qH-type antenna quenching (2)
